# RNA processing > organelle machinery > pre-mRNA splicing > plastidial RNA splicing > group-II intron splicing > splicing factor (WSL4)

Organism: Miscanthus sinensis
Source: MapMan bin assignment (PLAZA 5.0)

Genes assigned to this bin (2):
- MisinT252500
- Misin08G171500

Identifier: 16.11.4.1.1.11
Parent bin: RNA processing > organelle machinery > pre-mRNA splicing > plastidial RNA splicing > group-II intron splicing
